EMBL GEMs Pseudoalteromonas ulvae TC14: genome-scale metabolic model of Pseudoalteromonas ulvae TC14
Built automatically with CarveMe from the RefSeq genome (Machado et al. 2018, PMID 30192979).

The model has 1714 reactions, 1221 metabolites and 796 genes. Metabolites by compartment: cytosol 827, periplasm 229, extracellular space 165.
The model file names no subsystems; reactions are grouped by the subsystem or pathway that their identifiers have in BiGG, VMH, KEGG or MetaCyc, so a group may be only a fragment of its pathway.

Subsystems (reactions, genes):
- Glycerophospholipid metabolism: 189, 22
- Exchange and demand reactions: 167, 0
- Cofactor and Prosthetic Group Biosynthesis: 142, 136
- Transport, Inner Membrane: 120, 31
- Cell Envelope Biosynthesis: 112, 42
- Nucleotide Salvage Pathway: 109, 64
- Transport, Outer Membrane Porin: 82, 4
- Alternate Carbon Metabolism: 66, 52
- Membrane Lipid Metabolism: 56, 29
- Lipopolysaccharide Biosynthesis / Recycling: 53, 23
- Transport: 52, 44
- Arginine and proline metabolism: 40, 45
- Transport, extracellular: 32, 24
- Inorganic Ion Transport and Metabolism: 32, 25
- Transport, Outer Membrane: 27, 14
- Murein Recycling: 27, 21
- Purine and Pyrimidine Biosynthesis: 23, 23
- Valine, leucine, and isoleucine metabolism: 21, 17
- Glycolysis / Gluconeogenesis: 21, 29
- Tyrosine, Tryptophan, and Phenylalanine Metabolism: 20, 21
- Oxidative Phosphorylation: 18, 31
- Reactions with no subsystem: 17, 17
- Methionine Metabolism: 15, 14
- Folate Metabolism: 15, 13
- Cysteine Metabolism: 14, 31
- Threonine and Lysine Metabolism: 14, 22
- Pentose phosphate pathway: 14, 11
- Histidine metabolism: 13, 13
- Murein Biosynthesis: 12, 6
- Pyruvate metabolism: 11, 12
- Citric Acid Cycle: 10, 16
- Alanine and Aspartate Metabolism: 8, 13
- Aromatic Compound degradation: 7, 0
- Glycine and Serine Metabolism: 7, 9
- Anaplerotic Reactions: 7, 8
- Tyrosine metabolism: 6, 5
- Nitrogen metabolism: 6, 5
- Methylglyoxal Metabolism: 6, 8
- Lysine metabolism: 6, 4
- Fatty Acid Metabolism: 6, 6
- Amino acids and related molecules: 6, 2
- Glutamate metabolism: 6, 8
- Carbohydrates and related molecules: 4, 3
- Lipids: 4, 1
- 4 hydroxyphenylacetate catabolism: 4, 2
- Sulfur metabolism: 3, 3
- Glycine, serine and threonine metabolism: 3, 1
- Nucleotides: 3, 3
- Fructose and mannose metabolism: 3, 1
- Glycine, serine, alanine, and threonine metabolism: 3, 3
- Glyoxylate Metabolism: 3, 2
- NAD Metabolism: 3, 1
- Aromatic Acid Breakdown: 2, 1
- Fatty Acid Degradation: 2, 2
- Vitamins and Cofactor Biosynthesis: 2, 1
- Amino Acid Metabolism: 2, 2
- Glycerolipid metabolism: 2, 3
- Secondary transporters: 2, 1
- Riboflavin metabolism: 2, 2
- Central Metabolism: 2, 3
- Galactose metabolism: 2, 0
- Glyoxylate and dicarboxylate metabolism: 2, 2
- Glutathione metabolism: 2, 3
- Biomass and maintenance functions: 2, 3
- Pentose and glucuronate interconversions: 2, 0
- Urea cycle and metabolism of amino groups: 1, 1
- Thiamine metabolism: 1, 0
- IMP Biosynthesis: 1, 2
- Starch metabolism: 1, 1
- Phenylalanine, tyrosine and tryptophan biosynthesis: 1, 2
- beta-Alanine metabolism: 1, 0
- Other Amino Acid Metabolism: 1, 1
- Folate biosynthesis: 1, 1
- Tetrahydrobiopterin: 1, 1
- Valine, leucine and isoleucine degradation: 1, 0
- Iron uptake and metabolism: 1, 3
- Glycogen Metabolism: 1, 1
- Calvin cycle/Pentose phosphate pathway: 1, 1
- Butanoate metabolism: 1, 2
- Terpenoid backbone biosynthesis: 1, 1
- Energy Metabolism: 1, 0
- Citrate cycle (TCA cycle): 1, 1
- Channel-type facilitator: 1, 5
- Anaplerotic Pathway: 1, 0
- Laminarine Metabolism: 1, 1
- Starch and sucrose metabolism: 1, 1
- Nucleotide Metabolism: 1, 1
- Polyprenyl Metabolism: 1, 1
- Photosynthesis: 1, 1
- 1 2 Propanediol Catabolism: 1, 1
- Inositol Metabolism: 1, 1
- Propanoate metabolism: 1, 1
- Wood Ljungadhl Pathway: 1, 0
- Other: 1, 0
- Nitrite metabolism: 1, 1
- Arabinogalactan biosynthesis: 1, 0
- Homogentisate Pathway: 1, 1
- Redox Metabolism: 1, 1
- Oxidoreduction of electron transfer metabolites: 1, 1
- SUC transport: 1, 0
- Phosphate and sulfur: 1, 1
- Cofactor and Prosthetic Group Metabolism: 1, 3
- Tryptophan metabolism: 1, 2
- UREA CYCLE: 1, 0
- Nucleotides and nucleic acids: 1, 0

Biomass reaction Biomass reaction: 0.000215957 10-Formyltetrahydrofolate + 0.497466 L-Alanine + 0.000215957 S-Adenosyl-L-methionine + 0.286451 L-Arginine + 0.233442 L-Asparagine + 0.233442 L-Aspartate + 52.4155 ATP + 0.00504062 Calcium + 0.00504062 Chloride + 0.000557809 Coenzyme A + 9.68419e-05 Co2+ + 0.129292 CTP + 0.000686609 Cu2+ + 0.0886878 L-Cysteine + 0.0253397 DATP + 0.0261638 DCTP + 0.0261638 DGTP + 0.0253397 DTTP + 0.000215957 Flavin adenine dinucleotide oxidized + 0.00650293 Fe2+ + 0.00756142 Fe3+ + 0.254849 L-Glutamine + 0.254849 L-Glutamate + 0.59329 Glycine + 0.208303 GTP + 47.0666 H2O + 0.0917461 L-Histidine + 0.281354 L-Isoleucine + 0.189029 Potassium + 0.436303 L-Leucine + 0.332324 L-Lysine + 0.148832 L-Methionine + 0.00840103 Magnesium + 0.000215957 5,10-Methylenetetrahydrofolate + 0.000669178 Mn2+ + 9.68419e-05 Menaquinol 8 + 0.00177318 Nicotinamide adenine dinucleotide + 0.000432883 Nicotinamide adenine dinucleotide phosphate + 0.179414 L-Phenylalanine + 0.214074 L-Proline + 0.000215957 Pyridoxal 5'-phosphate + 0.000215957 Riboflavin + 0.208977 L-Serine + 0.004201 Sulfate + 0.000215957 5,6,7,8-Tetrahydrofolate + 0.000215957 Thiamine diphosphate + 0.245675 L-Threonine + 0.0550478 L-Tryptophan + 0.133541 L-Tyrosine + 0.0968419 Undecaprenyl-diphospho-N-acetylmuramoyl-(N-acetylglucosamine)-L-ala-D-glu-meso-2,6-diaminopimeloyl-D-ala-D-ala + 0.139553 UTP + 0.409798 L-Valine + 0.000330231 Zinc => 52.2462 ADP + 52.2462 H+ + 52.242 Phosphate + 0.749462 Diphosphate